Sec pathway in Desemzia incerta EGm139

Genome GCF_030126965.1 (Bacilli); 7 of 9 orthologous groups present.

- SecA, Preprotein translocase subunit SecA (COG0653): QNK01_RS05905 (WP_284028725.1, 845 aa)
- SecE, Preprotein translocase subunit SecE (COG0690): QNK01_RS03185 (WP_223156111.1, 45 aa)
- SecG, Protein translocase subunit SecG (COG1314): QNK01_RS06190 (WP_284030224.1, 78 aa)
- SecY, Preprotein translocase subunit SecY (COG0201): QNK01_RS02975 (WP_284029831.1, 430 aa)
- Srp, Signal recognition particle GTPase Srp/Ffh (COG0541): QNK01_RS08790 (WP_092480143.1, 475 aa)
- FtsY, Signal recognition particle GTPase FtsY (COG0552): QNK01_RS08775 (WP_284029081.1, 335 aa)
- YidC, Membrane protein insertase Oxa1/YidC/SpoIIIJ (COG0706): QNK01_RS03615 (WP_092480430.1, 281 aa), QNK01_RS07310 (WP_284028889.1, 309 aa)
Not found in this genome: SecB (COG1952), Oxa1 (COG1422)
